A KEGG organism pathway
Organism: Entomospira culicis (Prokaryotes > Bacteria > Spirochaetota > Entomospira)
Genes are placed on KEGG's reference pathway by orthology. The organism may not use every step.
Only part of this genome's gene assignments is listed here.

Genes:
- secA (PVA46_05930): preprotein translocase subunit SecA [K03070; EC 7.4.2.8]
- secE (PVA46_07295): preprotein translocase subunit SecE [K03073]
- secG (PVA46_01665): preprotein translocase subunit SecG [K03075]
- secY (PVA46_06790): preprotein translocase subunit SecY [K03076]
- ffh (PVA46_03240): signal recognition particle subunit SRP54 [K03106; EC 3.6.5.4]
- ftsY (PVA46_02330): fused signal recognition particle receptor [K03110]
- yajC (PVA46_01130): preprotein translocase subunit YajC [K03210]
- secD (PVA46_01135): SecD/SecF fusion protein [K12257]

The pathway described above: Bacterial secretion system - Entomospira culicis
KEGG pathway ecul03070
Class: Environmental Information Processing > Membrane transport

Gram-negative bacteria secrete a wide range of proteins whose functions include biogenesis of organelles, such as pilli and flagella, nutrient acquisition, virulence, and efflux of drugs and other toxins. Six distinct secretion systems have been shown to mediate protein export through the inner and outer membranes of Gram-negative bacteria. These pathways are highly conserved throughout the Gram-negative bacterial species. In Gram-positive bacteria, secreted proteins are commonly translocated across the single membrane by the Sec pathway or the two-arginine (Tat) pathway.
